MapMan bin: Coenzyme metabolism > FMN/FAD biosynthesis > riboflavin kinase
Species: Lotus japonicus
Database: MapMan bin assignment (MapMan store resource 543)
Identifier: 7.10.9
Parent bin: Coenzyme metabolism > FMN/FAD biosynthesis

Genes assigned to this bin (2):
- lotjagi4g1v0049600
- lotjagi1g1v0764100
